Pathway: Cationic antimicrobial peptide (CAMP) resistance - Geobacillus genomosp. 3
KEGG pathway gjf01503
Organism: Geobacillus genomosp. 3 (Prokaryotes > Bacteria > Bacilli > Geobacillus)
Projected from a reference pathway through KEGG orthologs, so not all of it need apply to this organism.
Class: Human Diseases > Drug resistance: antimicrobial

Genes:
  M493_01060: N-acetylmuramoyl-L-alanine amidase [K01448; EC 3.5.1.28]
  M493_01325: N-acetylmuramoyl-L-alanine amidase [K01448; EC 3.5.1.28]
  M493_16495: N-acetylmuramoyl-L-alanine amidase [K01448; EC 3.5.1.28]
  M493_16965: cell wall hydrolase [K01448; EC 3.5.1.28]
  M493_01935: peptidase S1 [K04771; EC 3.4.21.107]
  M493_16385: hypothetical protein [K04771; EC 3.4.21.107]
  M493_14850: serine protease
